(S)-allantoin degradation in Halomonas eurihalina

Class: Nitrogen metabolism. Proteins placed by automatic annotation (unreviewed entries).

Member: ureidoglycolate lyase (EC 4.3.2.3). Genes: allA (FZZ93_08345, A0A5D9DAV7)
  (S)-ureidoglycolate = urea + glyoxylate [RHEA:11304]
